# FAM72C
Organism: Homo sapiens
Evidence: text mining, prediction, high-throughput screens or automatic expansion of pathway diagrams; not curated as such by hand
Identifier: H0Y354
Protein name: Protein FAM72C

Text-mined or predicted regulation:
- Transcription factors without a cited paper, each regulates transcription of FAM72C: E2F1, STAT1 [PAZAR, DoRothEA confidence D]

Intercellular roles and location: intracellular